EMBL GEMs Paenibacillus harenae DSM 16969: Nucleotides and nucleic acids
Organism: Paenibacillus harenae DSM 16969
12 reactions and 8 genes.
The model file names no subsystems; reactions are grouped by the subsystem or pathway that their identifiers have in BiGG, VMH, KEGG or MetaCyc, so a group may be only a fragment of its pathway.

1. 3  nucleotidase  3  AMP, EC 3.1.3.6
   H2O + 3'-AMP => Adenosine + Phosphate  (cytosol)
   Genes: WP_084134499.1

2. 3  nucleotidase  3  UMP, EC 3.1.3.6
   H2O + 3'-UMP => Phosphate + Uridine  (cytosol)
   Genes: WP_084134499.1

3. 3  nucleotidase  3  cMP, EC 3.1.3.6
   H2O + 3'-cmp => Cytidine + Phosphate  (cytosol)
   Genes: WP_084134499.1

4. 3  nucleotidase  guanosine 3  phosphate, EC 3.1.3.6
   H2O + 3'-GMP => Guanosine + Phosphate  (cytosol)
   Genes: WP_084134499.1

5. NAD kinase  GTP, EC 2.7.1.23
   GTP + NAD+ => GDP + H+ + NADP+  (cytosol)
   Genes: WP_028612175.1

6. NAD kinase  dATP, EC 2.7.1.23
   DATP + NAD+ => DADP + H+ + NADP+  (cytosol)
   Genes: WP_028612175.1

7. NAD kinase  dGTP, EC 2.7.1.23
   DGTP + NAD+ => DGDP + H+ + NADP+  (cytosol)
   Genes: WP_028612175.1

8. NAD kinase  dCTP, EC 2.7.1.23
   DCTP + NAD+ => DCDP + H+ + NADP+  (cytosol)
   Genes: WP_028612175.1

9. NAD kinase  dTTP, EC 2.7.1.23
   DTTP + NAD+ => DTDP + H+ + NADP+  (cytosol)
   Genes: WP_028612175.1

10. Phosphoribosylformylglycinamidine synthase, EC 6.3.5.3
   ATP + N2-Formyl-N1-(5-phospho-D-ribosyl)glycinamide + L-Glutamine + H2O => ADP + 2-(Formamido)-N1-(5-phospho-D-ribosyl)acetamidine + L-Glutamate + 2 H+ + Phosphate  (cytosol)
   Genes: WP_028612386.1 and WP_028612387.1 and WP_028612388.1

11. Phosphoribosylaminoimidazole synthetase, EC 6.3.3.1
   ATP + 2-(Formamido)-N1-(5-phospho-D-ribosyl)acetamidine => ADP + 5-amino-1-(5-phospho-D-ribosyl)imidazole + H+ + Phosphate  (cytosol)
   Genes: WP_028612384.1

12. Uricase, EC 1.7.3.3
   2 H2O + O2 + Urate => Allantoin + CO2 + Hydrogen peroxide  (cytosol)
   Genes: WP_028610912.1 or WP_028610913.1